1-deoxy-D-xylulose 5-phosphate biosynthesis in Planococcus salinus

Class: Metabolic intermediate biosynthesis. Proteins placed by automatic annotation (unreviewed entries).

Sub-pathway: 1-deoxy-D-xylulose 5-phosphate from D-glyceraldehyde 3-phosphate and pyruvate
Step 1 of 1: 1-deoxy-D-xylulose-5-phosphate synthase (EC 2.2.1.7). Genes: dxs (EEX84_01640, A0A3M8PC32)
  D-glyceraldehyde 3-phosphate + pyruvate + H(+) = 1-deoxy-D-xylulose 5-phosphate + CO2 [RHEA:12605]
